glutamate biosynthesis IV

Organism: Zea mays
Source: MaizeCyc Gramene table (computationally predicted pathway/genome database)

Identifier: GLUGLNSYN-PWY
Synonyms: L-glutamate biosynthesis from L-glutamine
Pathway class: L-glutamate Biosynthesis
Linked pathways: L-glutamine -> L-glutamine biosynthesis I
Evidence in the reference record: author statement, computational

Summary (from the reference record of this pathway):
Glutamate synthase (glutamine-oxoglutarate aminotransferase, GOGAT) is an important enzyme involved in ammonia (nitrogen) assimilation. Arabidopsis, like many other plants, has both NADH-dependent and Ferredoxin-dependent GOGAT (Fd-GOGAT). The ferredoxin-dependent GOGAT is the predominant form found in Arabidopsis (glutamate biosynthesis V).

Steps:
1. L-glutamine + 2-oxoglutarate + NADH + H+ => 2 L-glutamate + NAD+ (EC 1.4.1.14; GLUTAMATE-SYNTHASE-NADH-RXN)
   enzyme: Glutamate synthase (NADH), encoded by GBWI-76558, GBWI-64008, GBWI-56751, GBWI-60680

Genes (4): GBWI-76558, GBWI-64008, GBWI-56751, GBWI-60680
